L-lysine degradation via saccharopine pathway in Pseudooceanicola marinus

Class: Amino-acid degradation. Proteins placed by automatic annotation (unreviewed entries).

Sub-pathway: glutaryl-CoA from L-lysine
Step 6 of 6: dihydrolipoyllysine-residue succinyltransferase (EC 2.3.1.61). Genes: sucB (PSM7751_01759, A0A1X6Z2N6)
  N(6)-[(R)-dihydrolipoyl]-L-lysyl-[protein] + succinyl-CoA = N(6)-[(R)-S(8)-succinyldihydrolipoyl]-L-lysyl-[protein] + CoA [RHEA:15213]
